# Klebsiella pneumoniae DHQP1002001

Carbohydrate-active enzymes of this genome, by CAZy family (locus or protein name [GenBank protein]).
Taxonomy ID: 573
Lineage: cellular organisms; Bacteria; Pseudomonadati; Pseudomonadota; Gammaproteobacteria; Enterobacterales; Enterobacteriaceae; Klebsiella; complex; Klebsiella pneumoniae
Glycoside Hydrolases (GH) in 60 proteins; GlycosylTransferases (GT) in 45 proteins; Polysaccharide Lyases (PL) in 1 proteins; Carbohydrate Esterases (CE) in 5 proteins; Carbohydrate-Binding Modules (CBM) in 10 proteins

GH1 (7): A8C02_02030 [AOA94250.1]; A8C02_04595 [AOA94713.1]; A8C02_26985 [AOA98798.1]; A8C02_08535 [AOA95419.1]; A8C02_13910 [AOA96412.1]; A8C02_03210 [AOA94465.1]; A8C02_26550 [AOA98717.1]
GH2 (1): A8C02_09800 (LacZ) [AOA95652.1]
GH3 (3): A8C02_04635 [AOA94720.1]; A8C02_02535 [AOA94340.1]; A8C02_12640 [AOA96178.1]
GH4 (7): A8C02_22655 [AOA97989.1]; A8C02_11360 [AOA95940.1]; A8C02_10215 [AOA95728.1]; A8C02_23030 [AOA98060.1]; A8C02_19720 [AOA97467.1]; A8C02_20490 [AOA97600.1]; A8C02_11740 [AOA96010.1]
GH8 (2): A8C02_23755 [AOA98194.1]; A8C02_23795 [AOA98201.1]
GH13 (4): A8C02_23500 [AOA98149.1]; A8C02_09215 [AOA95548.1]; A8C02_05620 [AOA94890.1]; A8C02_19710 [AOA97465.1]
GH18 (1): A8C02_11925 [AOA96046.1]
GH23 (5): A8C02_20820 [AOA97662.1]; A8C02_18780 [AOA99054.1]; A8C02_06295 (EmtA) [AOA95013.1]; A8C02_02920 [AOA94408.1]; A8C02_26260 [AOA98662.1]
GH23+CBM50+CBM50 (1): A8C02_17545 [AOA97075.1]
GH24 (3): A8C02_12155 [AOA96089.1]; A8C02_16010 [AOA99029.1]; A8C02_06580 [AOA98938.1]
GH31 (2): A8C02_13885 [AOA96407.1]; A8C02_23020 [AOA98058.1]
GH32 (2): A8C02_26920 [AOA99116.1]; A8C02_15700 [AOA96738.1]
GH37 (2): A8C02_06305 [AOA95015.1]; A8C02_23865 [AOA98215.1]
GH42 (2): A8C02_19925 [AOA97505.1]; A8C02_16455 [AOA96873.1]
GH43 (1): A8C02_18140 [AOA97180.1]
GH53 (1): A8C02_16460 [AOA96874.1]
GH77 (1): A8C02_24290 [AOA98297.1]
GH78 (1): A8C02_08935 [AOA95494.1]
GH102 (1): A8C02_27345 [AOA98866.1]
GH103 (1): A8C02_02145 [AOA94272.1]
GH105 (1): A8C02_05780 [AOA94918.1]
GH108 (1): A8C02_06765 [AOA95099.1]
GH186 (2): A8C02_12850 (MdoG) [AOA96218.1]; A8C02_08620 (MdoD) [AOA95436.1]
GHnc (2): A8C02_23505 [AOA98150.1]; A8C02_12685 [AOA96187.1]
GT2 (11): A8C02_23735 [AOA98190.1]; A8C02_23375 [AOA98124.1]; A8C02_23980 [AOA98236.1]; A8C02_23310 [AOA98111.1]; A8C02_23300 [AOA98109.1]; A8C02_20430 [AOA97589.1]; A8C02_05100 [AOA94804.1]; A8C02_12845 [AOA96217.1]; A8C02_23785 (BcsA) [AOA98199.1]; A8C02_05090 [AOA94802.1]; A8C02_05115 [AOA94807.1]
GT4 (6): A8C02_23315 [AOA98112.1]; A8C02_05095 [AOA94803.1]; A8C02_04975 [AOA94782.1]; A8C02_04995 [AOA94786.1]; A8C02_04980 [AOA94783.1]; A8C02_23320 [AOA98113.1]
GT5 (2): A8C02_00055 [AOA93876.1]; A8C02_24240 [AOA98287.1]
GT9 (5): A8C02_23325 [AOA98114.1]; A8C02_23350 [AOA98119.1]; A8C02_23355 [AOA98120.1]; A8C02_23335 [AOA98116.1]; A8C02_12030 [AOA96067.1]
GT19 (1): A8C02_17700 [AOA97100.1]
GT20 (1): A8C02_05765 [AOA94915.1]
GT26 (1): A8C02_21585 [AOA97795.1]
GT28 (1): A8C02_18245 [AOA97201.1]
GT30 (1): A8C02_23305 [AOA98110.1]
GT35 (3): A8C02_24245 [AOA98288.1]; A8C02_00050 [AOA93875.1]; A8C02_24285 [AOA98296.1]
GT51 (4): A8C02_25125 [AOA98452.1]; A8C02_03095 [AOA94442.1]; A8C02_24390 [AOA98315.1]; A8C02_17855 [AOA97127.1]
GT56 (1): A8C02_21595 [AOA97797.1]
GT73 (1): A8C02_23345 [AOA98118.1]
GT83 (1): A8C02_23995 [AOA98239.1]
GT111+GT8 (1): A8C02_05080 [AOA94800.1]
GT119 (2): A8C02_18250 [AOA97202.1]; A8C02_14875 [AOA96578.1]
GT120 (1): A8C02_21590 [AOA97796.1]
GT121 (1): A8C02_23340 [AOA98117.1]
PL22 (1): A8C02_26890 [AOA98782.1]
CE4 (1): A8C02_09500 [AOA95601.1]
CE4+GH153 (1): A8C02_20425 (PgaB) [AOA99072.1]
CE8 (1): A8C02_14225 [AOA96473.1]
CE9 (1): A8C02_14710 [AOA96554.1]
CE11 (1): A8C02_18215 [AOA97195.1]
CBM34+GH13 (1): A8C02_16970 [AOA96969.1]
CBM41+CBM48+GH13 (1): A8C02_17880 [AOA97131.1]
CBM48+GH13 (3): A8C02_24230 [AOA98285.1]; A8C02_24225 [AOA98284.1]; A8C02_00065 [AOA93878.1]
CBM50 (3): A8C02_26620 [AOA98731.1]; A8C02_05930 [AOA94944.1]; A8C02_01675 (NlpD) [AOA94183.1]